# Solute transport > carrier-mediated transport > APC superfamily > metal cation transporter (NRAMP)

Organism: Setaria viridis
Source: MapMan bin assignment (PLAZA 5.0)

Genes assigned to this bin (8):
LOC117852196, LOC117850738, LOC117836341, LOC117839155, LOC117845608, LOC117852906, LOC117863753, LOC117842627

Identifier: 24.2.3.10
Parent bin: Solute transport > carrier-mediated transport > APC superfamily
